Pathway: Pyrimidine metabolism - Diuraphis noxia (Russian wheat aphid)
KEGG pathway dnx00240
Organism: Diuraphis noxia (Russian wheat aphid) (Eukaryotes > Animals > Insects > other Insecta)
Genes are placed on KEGG's reference pathway by orthology. The organism may not use every step.
Class: Metabolism > Nucleotide metabolism

## Pyrimidine degradation, uracil => beta-alanine, thymine => 3-aminoisobutanoate (module M00046, complete in this genome)
1. Uracil <=> 5,6-Dihydrouracil. 5,6-Dihydrouracil + NADP+ <=> Uracil + NADPH + H+ (R00978, EC 1.3.1.2). Catalysed by dihydropyrimidine dehydrogenase (NADP+): su(r) (107161427).
2. 5,6-Dihydrouracil <=> 3-Ureidopropionate. 5,6-Dihydrouracil + H2O <=> 3-Ureidopropionate (R02269, EC 3.5.2.2). Catalysed by dihydropyrimidinase: 107164889, CRMP (107170931).
3. 3-Ureidopropionate => beta-Alanine. 3-Ureidopropionate + H2O <=> beta-Alanine + CO2 + Ammonia (R00905, EC 3.5.1.6). Catalysed by beta-ureidopropionase: pyd3 (107161554).
4. New starting compound: Thymine <=> (R)-5,6-Dihydrothymine. (R)-5,6-Dihydrothymine + NADP+ <=> Thymine + NADPH + H+ (R01415, EC 1.3.1.2). Catalysed by dihydropyrimidine dehydrogenase (NADP+): su(r).
5. (R)-5,6-Dihydrothymine <=> (R)-3-Ureidoisobutyrate. (R)-5,6-Dihydrothymine + H2O <=> (R)-3-Ureidoisobutyrate (R03055, EC 3.5.2.2). Catalysed by dihydropyrimidinase: 107164889, CRMP.
6. (R)-3-Ureidoisobutyrate => (R)-3-Amino-2-methylpropanoate. (R)-3-Ureidoisobutyrate + H2O <=> (R)-3-Amino-2-methylpropanoate + CO2 + Ammonia (R04666, EC 3.5.1.6). Catalysed by beta-ureidopropionase: pyd3.

## Pyrimidine deoxyribonucleotide biosynthesis, UDP => dTTP (module M00938, complete in this genome)
1. UDP => dUDP. dUDP + Thioredoxin disulfide + H2O <=> Thioredoxin + UDP (R02018, EC 1.17.4.1). Catalysed by ribonucleoside-diphosphate reductase subunit M1: 107161542, 107170541, 107172287; ribonucleoside-diphosphate reductase subunit M2: RnrS (107167809).
2. dUDP <=> dUTP. ATP + dUDP <=> ADP + dUTP (R02331, EC 2.7.4.6). Catalysed by nucleoside-diphosphate kinase: 107162446, 107167044, 107173408; adenylate/nucleoside-diphosphate kinase: 107165967.
3. dUTP => dUMP. dUTP + H2O <=> dUMP + Diphosphate (R02100, EC 3.6.1.23). Catalysed by dUTP diphosphatase: dUTPase (107165336).
4. dUMP => dTMP. dUMP + 5,10-Methylenetetrahydrofolate <=> Dihydrofolate + dTMP (R02101, EC 2.1.1.45). Catalysed by thymidylate synthase: Ts (107163842).
5. dTMP => dTDP. ATP + dTMP <=> ADP + dTDP (R02094, EC 2.7.4.9). Catalysed by dTMP kinase: 107167692.
6. dTDP <=> dTTP. ATP + dTDP <=> ADP + dTTP (R02093, EC 2.7.4.6). Catalysed by nucleoside-diphosphate kinase: 107162446, 107167044, 107173408; adenylate/nucleoside-diphosphate kinase: 107165967.

## Pyrimidine ribonucleotide biosynthesis, UMP => UDP/UTP,CDP/CTP (module M00052, complete in this genome)
1. UMP <=> UDP. ATP + UMP <=> ADP + UDP (R00158, EC 2.7.4.14). Catalysed by UMP-CMP kinase: Cmpk (107170544).
2. UDP <=> UTP. ATP + UDP <=> ADP + UTP (R00156, EC 2.7.4.6). Catalysed by nucleoside-diphosphate kinase: 107162446, 107167044, 107173408; adenylate/nucleoside-diphosphate kinase: 107165967.
3. UTP => CTP. ATP + UTP + Ammonia <=> ADP + Orthophosphate + CTP (R00571, EC 6.3.4.2). Catalysed by CTP synthase: Ctps (107164479). Alternatively: ATP + UTP + L-Glutamine + H2O <=> ADP + Orthophosphate + CTP + L-Glutamate (R00573, EC 6.3.4.2). Catalysed by CTP synthase: Ctps.
4. CTP <=> CDP. ATP + CDP <=> ADP + CTP (R00570, EC 2.7.4.6). Catalysed by nucleoside-diphosphate kinase: 107162446, 107167044, 107173408; adenylate/nucleoside-diphosphate kinase: 107165967.

## Deoxyribonucleotide biosynthesis, ADP/GDP/CDP/UDP => dATP/dGTP/dCTP/dUTP (module M00053, complete in this genome)
1. ADP => dADP. dADP + Thioredoxin disulfide + H2O <=> Thioredoxin + ADP (R02017, EC 1.17.4.1). Catalysed by ribonucleoside-diphosphate reductase subunit M1: 107161542, 107170541, 107172287; ribonucleoside-diphosphate reductase subunit M2: RnrS.
2. dADP => dATP. ATP + dADP <=> ADP + dATP (R01137, EC 2.7.4.6). Catalysed by nucleoside-diphosphate kinase: 107162446, 107167044, 107173408; adenylate/nucleoside-diphosphate kinase: 107165967.
3. New starting compound: GDP => dGDP. dGDP + Thioredoxin disulfide + H2O <=> GDP + Thioredoxin (R02019, EC 1.17.4.1). Catalysed by ribonucleoside-diphosphate reductase subunit M1: 107161542, 107170541, 107172287; ribonucleoside-diphosphate reductase subunit M2: RnrS.
4. dGDP => dGTP. ATP + dGDP <=> ADP + dGTP (R01857, EC 2.7.4.6). Catalysed by nucleoside-diphosphate kinase: 107162446, 107167044, 107173408; adenylate/nucleoside-diphosphate kinase: 107165967.
5. New starting compound: CDP => dCDP. dCDP + Thioredoxin disulfide + H2O <=> Thioredoxin + CDP (R02024, EC 1.17.4.1). Catalysed by ribonucleoside-diphosphate reductase subunit M1: 107161542, 107170541, 107172287; ribonucleoside-diphosphate reductase subunit M2: RnrS.
6. dCDP <=> dCTP. ATP + dCDP <=> ADP + dCTP (R02326, EC 2.7.4.6). Catalysed by nucleoside-diphosphate kinase: 107162446, 107167044, 107173408; adenylate/nucleoside-diphosphate kinase: 107165967.
7. New starting compound: UDP => dUDP. Reaction R02018 (107161542, 107170541, 107172287, RnrS), as in step 1 of module M00938.
8. dUDP <=> dUTP. Reaction R02331 (107162446, 107167044, 107173408, 107165967), as in step 2 of module M00938.

## De novo pyrimidine biosynthesis, glutamine (+ PRPP) => UMP (module M00051, partly present)
1. L-Glutamine => Carbamoyl phosphate. 2 ATP + L-Glutamine + HCO3- + H2O <=> 2 ADP + Orthophosphate + L-Glutamate + Carbamoyl phosphate (R00575, EC 6.3.5.5). Catalysed by carbamoyl-phosphate synthase / aspartate carbamoyltransferase / dihydroorotase: r (107170492).
2. Carbamoyl phosphate => N-Carbamoyl-L-aspartate. Carbamoyl phosphate + L-Aspartate <=> Orthophosphate + N-Carbamoyl-L-aspartate (R01397, EC 2.1.3.2). Catalysed by carbamoyl-phosphate synthase / aspartate carbamoyltransferase / dihydroorotase: r.
3. N-Carbamoyl-L-aspartate <=> (S)-Dihydroorotate. (S)-Dihydroorotate + H2O <=> N-Carbamoyl-L-aspartate (R01993, EC 3.5.2.3). Catalysed by carbamoyl-phosphate synthase / aspartate carbamoyltransferase / dihydroorotase: r.
4. (S)-Dihydroorotate <=> Orotate. (S)-Dihydroorotate + Quinone <=> Orotate + Hydroquinone (R01868, EC 1.3.5.2). Catalysed by dihydroorotate dehydrogenase: Dhod (107164680).
5. Orotate + 5-Phospho-alpha-D-ribose 1-diphosphate <=> Orotidine 5'-phosphate. Orotidine 5'-phosphate + Diphosphate <=> Orotate + 5-Phospho-alpha-D-ribose 1-diphosphate (R01870, EC 2.4.2.10). Catalysed by uridine monophosphate synthetase: r-l (107161831).
6. Orotidine 5'-phosphate => UMP. Orotidine 5'-phosphate <=> UMP + CO2 (R00965, EC 4.1.1.23). Catalysed by uridine monophosphate synthetase: r-l.

## Further reactions
- UMP => Uridine. UMP + H2O <=> Uridine + Orthophosphate (R00963, EC 3.1.3.5). Catalysed by 5'-nucleotidase: Nt5b (107162194), 107169903; 5'-nucleotidase: 107163953, 107164185, 107164190, 107164875, 107165333.
- Uridine => UMP. ATP + Uridine <=> ADP + UMP (R00964, EC 2.7.1.48). Catalysed by uridine kinase: l(2)k01209 (107161670), Uck (107165923).
- Uracil <=> Pseudouridine 5'-phosphate. Uracil + D-Ribose 5-phosphate <=> Pseudouridine 5'-phosphate + H2O (R01055, EC 4.2.1.70). Catalysed by pseudouridylate synthase: 107167113.
- Uridine => UMP. UTP + Uridine <=> UDP + UMP (R00967). Catalysed by uridine kinase: l(2)k01209, Uck.
- Uridine => UMP. GTP + Uridine <=> GDP + UMP (R00968, EC 2.7.1.48). Catalysed by uridine kinase: l(2)k01209, Uck.
- Uridine => UMP. ITP + Uridine <=> IDP + UMP (R00970). Catalysed by uridine kinase: l(2)k01209, Uck.
- Uridine <=> Uracil. Uridine + Orthophosphate <=> Uracil + alpha-D-Ribose 1-phosphate (R01876, EC 2.4.2.3). Catalysed by uridine phosphorylase: 107168459.
- Uridine => UMP. dGTP + Uridine <=> dGDP + UMP (R01880). Catalysed by uridine kinase: l(2)k01209, Uck.
- Uridine => UMP. dTTP + Uridine <=> dTDP + UMP (R02097). Catalysed by uridine kinase: l(2)k01209, Uck.
- Uridine => UMP. dCTP + Uridine <=> dCDP + UMP (R02327). Catalysed by uridine kinase: l(2)k01209, Uck.
- Uridine => UMP. dUTP + Uridine <=> dUDP + UMP (R02332). Catalysed by uridine kinase: l(2)k01209, Uck.
- UDP => UMP. UDP + H2O <=> UMP + Orthophosphate (R00155, EC 3.6.1.6). Catalysed by ectonucleoside triphosphate diphosphohydrolase 5/6: NTPase (107169359); soluble calcium-activated nucleotidase 1: 107170676, 107171755.
- dUMP => dUDP. ATP + dUMP <=> ADP + dUDP (R02098, EC 2.7.4.9). Catalysed by dTMP kinase: 107167692.
- dUMP => Deoxyuridine. dUMP + H2O <=> Deoxyuridine + Orthophosphate (R02102, EC 3.1.3.5). Catalysed by 5'-nucleotidase: Nt5b, 107169903; 5'-nucleotidase: 107163953, 107164185, 107164190, 107164875, 107165333.
- Deoxyuridine => dUMP. ATP + Deoxyuridine <=> ADP + dUMP (R02099, EC 2.7.1.145). Catalysed by deoxynucleoside kinase: 107163678, 107166092.
- Deoxyuridine <=> Uracil. Deoxyuridine + Orthophosphate <=> Uracil + 2-Deoxy-D-ribose 1-phosphate (R02484, EC 2.4.2.3, 2.4.2.4). Catalysed by uridine phosphorylase: 107168459; thymidine phosphorylase: 107170743.
- dTMP => Thymidine. dTMP + H2O <=> Thymidine + Orthophosphate (R01569, EC 3.1.3.5). Catalysed by 5'-nucleotidase: Nt5b, 107169903; 5'-nucleotidase: 107163953, 107164185, 107164190, 107164875, 107165333.
- Thymidine => dTMP. ATP + Thymidine <=> ADP + dTMP (R01567, EC 2.7.1.145). Catalysed by deoxynucleoside kinase: 107163678, 107166092.
- Thymidine <=> Thymine + 2-Deoxy-D-ribose 1-phosphate. Thymidine + Orthophosphate <=> Thymine + 2-Deoxy-D-ribose 1-phosphate (R01570, EC 2.4.2.4). Catalysed by thymidine phosphorylase: 107170743.
- Cytidine => CMP. ATP + Cytidine <=> ADP + CMP (R00513, EC 2.7.1.48). Catalysed by uridine kinase: l(2)k01209, Uck.
- CMP => Cytidine. CMP + H2O <=> Cytidine + Orthophosphate (R00511, EC 3.1.3.5, 3.1.3.91). Catalysed by 5'-nucleotidase: Nt5b, 107169903; 5'-nucleotidase: 107163953, 107164185, 107164190, 107164875, 107165333; 7-methylguanosine nucleotidase: cN-IIIB (107168383).
- Cytidine => CMP. UTP + Cytidine <=> UDP + CMP (R00516). Catalysed by uridine kinase: l(2)k01209, Uck.
- CMP <=> CDP. ATP + CMP <=> ADP + CDP (R00512, EC 2.7.4.14). Catalysed by UMP-CMP kinase: Cmpk.
- dCMP => dUMP. dCMP + H2O <=> dUMP + Ammonia (R01663, EC 3.5.4.12). Catalysed by dCMP deaminase: 107162389, 107166655.
- dCMP => Deoxycytidine. dCMP + H2O <=> Deoxycytidine + Orthophosphate (R01664, EC 3.1.3.5). Catalysed by 5'-nucleotidase: Nt5b, 107169903; 5'-nucleotidase: 107163953, 107164185, 107164190, 107164875, 107165333.
- Deoxycytidine => dCMP. ATP + Deoxycytidine <=> ADP + dCMP (R01666, EC 2.7.1.145). Catalysed by deoxynucleoside kinase: 107163678, 107166092.
- dCMP <=> dCDP. ATP + dCMP <=> ADP + dCDP (R01665, EC 2.7.4.14). Catalysed by UMP-CMP kinase: Cmpk.
- 2'-Deoxy-5-hydroxymethylcytidine-5'-diphosphate => 2'-Deoxy-5-hydroxymethylcytidine-5'-triphosphate. 2'-Deoxy-5-hydroxymethylcytidine-5'-diphosphate + ATP <=> 2'-Deoxy-5-hydroxymethylcytidine-5'-triphosphate + ADP (R00139, EC 2.7.4.6). Catalysed by nucleoside-diphosphate kinase: 107162446, 107167044, 107173408.
- Deoxycytidine => Deoxyuridine. Deoxycytidine + H2O <=> Deoxyuridine + Ammonia (R02485, EC 3.5.4.5). Catalysed by cytidine deaminase: 107173925.
- Cytidine => CMP. GTP + Cytidine <=> GDP + CMP (R00517, EC 2.7.1.48). Catalysed by uridine kinase: l(2)k01209, Uck.
- Cytidine => CMP. dATP + Cytidine <=> dADP + CMP (R01548). Catalysed by uridine kinase: l(2)k01209, Uck.
- Cytidine => Uridine. Cytidine + H2O <=> Uridine + Ammonia (R01878, EC 3.5.4.5). Catalysed by cytidine deaminase: 107173925.
- Cytidine => CMP. dGTP + Cytidine <=> dGDP + CMP (R02091). Catalysed by uridine kinase: l(2)k01209, Uck.
- Cytidine => CMP. dCTP + Cytidine <=> dCDP + CMP (R02371). Catalysed by uridine kinase: l(2)k01209, Uck.
- Cytidine => CMP. dUTP + Cytidine <=> dUDP + CMP (R02372). Catalysed by uridine kinase: l(2)k01209, Uck.
- P1,P4-Bis(5'-uridyl) tetraphosphate => UTP. P1,P4-Bis(5'-uridyl) tetraphosphate + H2O <=> UTP + UMP (R00969, EC 3.6.1.17). Catalysed by bis(5'-nucleosidyl)-tetraphosphatase: Datp (107168462).

## Modules complete in this genome
- Pyrimidine degradation, uracil => beta-alanine, thymine => 3-aminoisobutanoate (M00046)
- Pyrimidine ribonucleotide biosynthesis, UMP => UDP/UTP,CDP/CTP (M00052)
- Deoxyribonucleotide biosynthesis, ADP/GDP/CDP/UDP => dATP/dGTP/dCTP/dUTP (M00053)
- Pyrimidine deoxyribonucleotide biosynthesis, UDP => dTTP (M00938)
